Interferon-mediated signaling
Organism: Danio rerio. WikiPathways WP4558.
This pathway was inferred from Homo sapiens pathway WP4558.gpml (WP4558_r129726) with a 91.0% conversion rate.
Classified as: type II interferon signaling pathway; signaling pathway; type I interferon signaling pathway

Interferons (IFNs) can be devided in three classes, Type I, II and III. Type I IFNs are created when the cell surface or specific receptors recognize microbial products; these are structural homologues of one another which bind the same receptor. Binding to this receptor leads to an activation of kinases which regulate the phosphorylation and therefore activation of some STAT proteins (see PW for details). 
There is only 1 Type II interferon, INF-gamma, consisting of two subunits (R1 and R2), which associate with Jak 1 and 2, respectively. Activation of Jak1 and Jak2 leads to phosphorylation of STAT1, which ultimately binds to IFN-gamma-activated sequence (GAS) elements, regulating the transcription of genes.  
Type III interferons are considered a protein family of 4, which bind to a different receptor compared to Type I interferons, however they trigger the same STAT1+2 phosphorylation reactions as TypeI IFNs.

Interactions (the order is not curated; it follows the arrows of the diagram):
1. irf9 leads to irf9

Also drawn, without a connecting line: crfb2; crfb4; il10ra; il10rb; IFNGR2; jak1; tyk2; jak2b; stat1a; stat2; pik3r1; pik3ca; irf9; prkcaa

Genes and proteins (16): jak1, tyk2, jak2b, stat1a, stat2, pik3r1, pik3ca, prkcaa, irf9, il10ra, il10rb, ifngr2, ifnphi3, ifng1r, crfb2, crfb4

Diagram labels: Extracellular space; Interferons-stimulated genes; ISRE; GAS; Nucleus
References:
- Hervas-Stubbs S et al. (2011) Direct effects of type I interferons on cells of the immune system. Clin Cancer Res. PMID 21372217
- Platanias LC (2005) Mechanisms of type-I- and type-II-interferon-mediated signalling. Nat Rev Immunol. PMID 15864272
- Mesev EV et al. (2019) Decoding type I and III interferon signalling during viral infection. Nat Microbiol. PMID 30936491